Pathway: Starch and sucrose metabolism - Arvicola amphibius (Eurasian water vole)
KEGG pathway aamp00500
Organism: Arvicola amphibius (Eurasian water vole) (Eukaryotes > Animals > Mammals > Rodents)
The steps and any description are KEGG's general ones. This genome's genes are matched to them by orthology.
Class: Metabolism > Carbohydrate metabolism

Glycogen biosynthesis, glucose-1P => glycogen/starch (module M00854, complete in this genome):
(1) D-Glucose 1-phosphate => UDP-glucose. UTP + D-Glucose 1-phosphate <=> Diphosphate + UDP-glucose (R00289, EC 2.7.7.9). Catalysed by UTP--glucose-1-phosphate uridylyltransferase: Ugp2 (119826384).
(2) UDP-glucose => Amylose. UDP-glucose + Amylose <=> UDP + Amylose (R00292, EC 2.4.1.11). Catalysed by glycogen synthase: Gys1 (119802804), Gys2 (119808488); glycogenin: Gyg1 (119826740).
(3) From the substrate of step 1: D-Glucose 1-phosphate => ADP-glucose. Reaction R00948. No gene is listed for this step.
(4) ADP-glucose => Amylose. Reaction R02421. No gene is listed for this step.
(5) Amylose <=> Starch (R02110, EC 2.4.1.18). Catalysed by 1,4-alpha-glucan branching enzyme: Gbe1 (119824834).

Glycogen degradation, glycogen => glucose-6P (module M00855, complete in this genome):
(1) Starch => D-Glucose 1-phosphate. Starch + Orthophosphate <=> Amylose + D-Glucose 1-phosphate (R02111, EC 2.4.1.1). Catalysed by glycogen phosphorylase: Pygb (119814546), Pygm (119814614), Pygl (119818423); glycogen debranching enzyme: Agl (119800747).
(2) D-Glucose 1-phosphate <=> D-Glucose 6-phosphate (R08639, EC 5.4.2.2). Catalysed by phosphoglucomutase: Pgm1 (119816454).

Further reactions:
- D-Glucose => D-Glucose 6-phosphate. ATP + D-Glucose <=> ADP + D-Glucose 6-phosphate (R00299, EC 2.7.1.1, 2.7.1.2). Catalysed by hexokinase: Hk2 (119806784), Hk3 (119817811), Hk1 (119822689), Hkdc1 (119822980); glucokinase: Gck (119820164).
- D-Glucose 6-phosphate => D-Glucose. D-Glucose 6-phosphate + H2O <=> D-Glucose + Orthophosphate (R00303, EC 3.1.3.9). Catalysed by glucose-6-phosphatase: G6pc1 (119812167), G6pc3 (119812873), G6pc2 (119819699).
- alpha,alpha-Trehalose => D-Glucose. alpha,alpha-Trehalose + H2O <=> 2 D-Glucose (R00010, EC 3.2.1.28). Catalysed by alpha,alpha-trehalase: Treh (119809626).
- D-Glucose 6-phosphate <=> D-Fructose 6-phosphate (R00771, EC 5.3.1.9). Catalysed by glucose-6-phosphate isomerase: Gpi (119820359).
- D-Glucose 1-phosphate => alpha-D-Glucose 1,6-bisphosphate. 3-Phospho-D-glyceroyl phosphate + D-Glucose 1-phosphate <=> 3-Phospho-D-glycerate + alpha-D-Glucose 1,6-bisphosphate (R01660, EC 2.7.1.106). Catalysed by glucose-1,6-bisphosphate synthase: Pgm2l1 (119802740).
- Cellobiose => D-Glucose. Cellobiose + H2O <=> 2 D-Glucose (R00306, EC 3.2.1.21). Catalysed by beta-glucosidase: 119823783.
- Cellodextrin => Cellobiose + D-Glucose. Cellodextrin + (n-2) H2O <=> (n-2) D-Glucose + Cellobiose (R02887, EC 3.2.1.21). Catalysed by beta-glucosidase: 119823783.
- Starch => D-Glucose. Starch + H2O <=> D-Glucose + Starch (R01790, EC 3.2.1.3). Catalysed by maltase-glucoamylase: Mgam (119806650), Mgam2 (119806651).
- Starch <=> Dextrin + Maltose (R02112, EC 3.2.1.1). Catalysed by alpha-amylase: 119800653, 119800654, 119800675, 119800909, 119800917, 119801273.
- Maltose => D-Glucose. Maltose + H2O <=> 2 D-Glucose (R00028, EC 3.2.1.20). Catalysed by maltase-glucoamylase: Mgam, Mgam2; lysosomal alpha-glucosidase: Gaa (119812935); neutral alpha-glucosidase C: Ganc (119814386).
- Dextrin => D-Glucose. Dextrin + H2O <=> D-Glucose + Dextrin (R01791, EC 3.2.1.10, 3.2.1.3). Catalysed by sucrase-isomaltase: Si (119826420); maltase-glucoamylase: Mgam, Mgam2.
- Maltodextrin => Maltose. Maltodextrin + H2O <=> Maltose (R11262, EC 3.2.1.1). Catalysed by alpha-amylase: 119800653, 119800654, 119800675, 119800909, 119800917, 119801273.
- UDP-glucose => D-Glucose 1-phosphate. UDP-glucose + H2O <=> UMP + D-Glucose 1-phosphate (R00287, EC 3.6.1.9). Catalysed by ectonucleotide pyrophosphatase/phosphodiesterase family member 1/3: Enpp1 (119820783), Enpp3 (119820902).
- Sucrose => D-Glucose + D-Fructose. Sucrose + H2O <=> D-Fructose + D-Glucose (R00801, EC 3.2.1.10, 3.2.1.20, 3.2.1.48). Catalysed by sucrase-isomaltase: Si; maltase-glucoamylase: Mgam, Mgam2; lysosomal alpha-glucosidase: Gaa; neutral alpha-glucosidase C: Ganc.
- D-Fructose => D-Fructose 6-phosphate. ATP + D-Fructose <=> ADP + D-Fructose 6-phosphate (R00760, EC 2.7.1.1). Catalysed by hexokinase: Hk2, Hk3, Hk1, Hkdc1.
- Isomaltose => D-Glucose. Isomaltose + H2O <=> alpha-D-Glucose + D-Glucose (R01718, EC 3.2.1.10). Catalysed by sucrase-isomaltase: Si.
- beta-D-Glucoside => D-Glucose. beta-D-Glucoside + H2O <=> D-Glucose + ROH (R03527, EC 3.2.1.21). Catalysed by beta-glucosidase: 119823783.

Other genes on the map:
- Pgm2 (119801435): phosphoglucomutase-2 isoform X1 [K15779; EC 5.4.2.2, 5.4.2.7]

Compounds on the reference map, across all species:
UDP-glucose; D-Glucose; D-Fructose 6-phosphate; Sucrose; D-Glucose 6-phosphate; D-Fructose; D-Glucose 1-phosphate; Cellobiose; Maltose; Isomaltose; Starch; Dextran; GDP-glucose; ADP-glucose; CDP-glucose; beta-D-Glucose 1-phosphate; alpha,alpha'-Trehalose 6-phosphate; Amylose; Dextrin; Cellulose; beta-D-Glucoside; 1,3-beta-D-Glucan; Cyclomaltodextrin; alpha,alpha-Trehalose; alpha-D-Glucose 1,6-bisphosphate; Levanbiose; Cellodextrin; Maltodextrin; Sucrose 6'-phosphate; Maltose 6'-phosphate; (2,1-beta-D-Fructosyl)n; 6-Phospho-beta-D-glucosyl-(1,4)-D-glucose; 3-Ketosucrose; Levan; 1-alpha-D-[(1->4)-alpha-D-Glucosyl](n-1)-alpha-D-glucopyranoside; Sucrose 6-phosphate; alpha-Maltose 1-phosphate

Modules complete in this genome:
- Glycogen degradation, glycogen => glucose-6P (M00855)
- Glycogen biosynthesis, glucose-1P => glycogen/starch (M00854)

Related pathways:
- Glycolysis / Gluconeogenesis; Amino sugar and nucleotide sugar metabolism
